Translation factors in Simonsiella muelleri ATCC 29453

Genome GCF_002951835.1 (Betaproteobacteria); 11 of 21 orthologous groups present.

- TufA, Translation elongation factor EF-Tu, a GTPase (COG0050): BWP33_RS11380 (WP_002642354.1, 394 aa), BWP33_RS11535 (WP_002642323.1, 394 aa)
- Pth, Peptidyl-tRNA hydrolase (COG0193; EC 3.1.1.29): BWP33_RS07135 (WP_002642461.1, 190 aa)
- PrfA, Protein chain release factor RF1 (COG0216): BWP33_RS02030 (WP_002641036.1, 358 aa)
- Efp, Translation elongation factor P (EF-P)/translation initiation factor 5A (eIF-5A) (COG0231): BWP33_RS02770 (WP_002642864.1, 186 aa)
- Tsf, Translation elongation factor EF-Ts (COG0264): BWP33_RS01625 (WP_002641108.1, 284 aa)
- InfC, Translation initiation factor IF-3 (COG0290): BWP33_RS02200 (WP_002641004.1, 155 aa)
- InfA, Translation initiation factor IF-1 (COG0361): BWP33_RS11630 (WP_002642305.1, 72 aa)
- FusA, Translation elongation factor EF-G, a GTPase (COG0480): BWP33_RS00210 (WP_002642691.1, 701 aa)
- InfB, Translation initiation factor IF-2, a GTPase (COG0532): BWP33_RS04285 (WP_002641791.1, 950 aa)
- PrfB, Protein chain release factor PrfB (COG1186): BWP33_RS04440 (WP_002641759.1, 367 aa)
- PrfC, Peptide chain release factor RF-3 (COG4108): BWP33_RS00035 (WP_002642726.1, 532 aa)
Not found in this genome: SUI1 (COG0023), SUI2 (COG1093), GCD2 (COG1184), eRF1 (COG1503), GCD7 (COG1601), TIF6 (COG1976), EFB1 (COG2092), SelB (COG3276), TEF1 (COG5256), GCD11 (COG5257)
